Tyrosine, Tryptophan, and Phenylalanine Metabolism in Nisaea denitrificans DSM 18348
Subsystem of EMBL GEMs Nisaea denitrificans DSM 18348, a genome-scale metabolic model of Nisaea denitrificans DSM 18348. It holds 19 reactions and 32 genes.
The model file names no subsystems; reactions are grouped by the subsystem or pathway that their identifiers have in BiGG, VMH, KEGG or MetaCyc, so a group may be only a fragment of its pathway.

1. 3-deoxy-D-arabino-heptulosonate 7-phosphate synthetase (DDPA), EC 2.5.1.54
   D-Erythrose 4-phosphate + H2O + Phosphoenolpyruvate => 2-Dehydro-3-deoxy-D-arabino-heptonate 7-phosphate + Phosphate  (cytosol)
   Genes: WP_028465404.1 or WP_036554418.1

2. 3-dehydroquinate synthase (DHQS), EC 4.2.3.4
   2-Dehydro-3-deoxy-D-arabino-heptonate 7-phosphate => 3-Dehydroquinate + Phosphate  (cytosol)
   Genes: WP_084608379.1 or WP_084608471.1

3. 3-dehydroquinate dehydratase, irreversible (DHQTi), EC 4.2.1.10
   3-Dehydroquinate => 3-Dehydroshikimate + H2O  (cytosol)
   Genes: WP_028466720.1 or WP_036553283.1

4. Shikimate dehydrogenase (SHK3Dr), EC 1.1.1.282
   3-Dehydroshikimate + H+ + NADPH <=> NADP+ + Shikimate  (cytosol)
   Genes: WP_028465184.1 or WP_051285156.1

5. Shikimate kinase (SHKK), EC 2.7.1.71
   ATP + Shikimate => ADP + H+ + Shikimate 5-phosphate  (cytosol)
   Genes: WP_051285368.1 or WP_084608379.1

6. 3-phosphoshikimate 1-carboxyvinyltransferase (PSCVT), EC 2.5.1.19
   Phosphoenolpyruvate + Shikimate 5-phosphate <=> 5-O-(1-Carboxyvinyl)-3-phosphoshikimate + Phosphate  (cytosol)
   Genes: WP_028467654.1

7. Chorismate synthase (CHORS), EC 4.2.3.5
   5-O-(1-Carboxyvinyl)-3-phosphoshikimate => Chorismate + Phosphate  (cytosol)
   Genes: WP_028466466.1

8. Anthranilate synthase (ANS), EC 4.1.3.27
   Chorismate + L-Glutamine => Anthranilate + L-Glutamate + H+ + Pyruvate  (cytosol)
   Genes: WP_028464756.1 or WP_028466063.1 or (WP_028464756.1 and WP_028464877.1)

9. Anthranilate phosphoribosyltransferase (ANPRT), EC 2.4.2.18
   Anthranilate + 5-Phospho-alpha-D-ribose 1-diphosphate => Diphosphate + N-(5-Phospho-D-ribosyl)anthranilate  (cytosol)
   Genes: WP_028464755.1 or WP_028464756.1

10. Phosphoribosylanthranilate isomerase (irreversible) (PRAIi), EC 5.3.1.24
   N-(5-Phospho-D-ribosyl)anthranilate => 1-(2-Carboxyphenylamino)-1-deoxy-D-ribulose 5-phosphate  (cytosol)
   Genes: WP_036555291.1

11. Indole-3-glycerol-phosphate synthase (IGPS), EC 4.1.1.48
   1-(2-Carboxyphenylamino)-1-deoxy-D-ribulose 5-phosphate + H+ => C'-(3-Indolyl)-glycerol 3-phosphate + CO2 + H2O  (cytosol)
   Genes: WP_028464754.1

12. Tryptophan synthase (indoleglycerol phosphate) (TRPS1), EC 4.2.1.20
   C'-(3-Indolyl)-glycerol 3-phosphate + L-Serine => Glyceraldehyde 3-phosphate + H2O + L-Tryptophan  (cytosol)
   Genes: WP_028467647.1 and WP_028467648.1

13. Tryptophan synthase (indoleglycerol phosphate) (TRPS3), EC 4.2.1.20
   C'-(3-Indolyl)-glycerol 3-phosphate => Glyceraldehyde 3-phosphate + Indole  (cytosol)
   Genes: WP_028467647.1

14. Tryptophan synthase (indole) (TRPS2), EC 4.2.1.20
   Indole + L-Serine => H2O + L-Tryptophan  (cytosol)
   Genes: WP_028467648.1

15. Phenylalanine transaminase (PHETA1), EC 2.6.1.9
   2-Oxoglutarate + L-Phenylalanine <=> L-Glutamate + Phenylpyruvate  (cytosol)
   Genes: WP_028464827.1 or WP_028464828.1 or WP_028465170.1 or WP_028465493.1 or WP_028466052.1 or WP_028466231.1 or WP_028467181.1 or WP_028467606.1 or WP_028467751.1 or WP_051284736.1

16. Tyrosine transaminase (TYRTA), EC 2.6.1.1, 2.6.1.5, 2.6.1.57
   2-Oxoglutarate + L-Tyrosine <=> 3-(4-Hydroxyphenyl)pyruvate + L-Glutamate  (cytosol)
   Genes: WP_028464827.1 or WP_028464828.1 or WP_028466052.1 or WP_028466231.1 or WP_028467606.1 or WP_028467751.1 or WP_051284736.1

17. Chorismate mutase (CHORM), EC 5.4.99.5
   Chorismate => Prephenate  (cytosol)
   Genes: WP_036554418.1 or WP_051284801.1

18. Prephenate dehydrogenase (PPND), EC 1.3.1.12
   NAD+ + Prephenate => 3-(4-Hydroxyphenyl)pyruvate + CO2 + NADH  (cytosol)
   Genes: WP_028466051.1 or WP_028467654.1

19. Prephenate dehydratase (PPNDH), EC 4.2.1.91
   H+ + Prephenate => CO2 + H2O + Phenylpyruvate  (cytosol)
   Genes: WP_028466015.1 or WP_051284801.1

Genes: WP_028464755.1, WP_028464756.1, WP_028466063.1, WP_028464877.1, WP_036554418.1, WP_051284801.1, WP_028466466.1, WP_028465404.1, WP_084608379.1, WP_084608471.1, WP_028466720.1, WP_036553283.1, WP_028464754.1, WP_028464827.1, WP_028464828.1, WP_028465170.1, WP_028465493.1, WP_028466052.1, WP_028466231.1, WP_028467181.1, WP_028467606.1, WP_028467751.1, WP_051284736.1, WP_028466051.1, WP_028467654.1, WP_028466015.1, WP_036555291.1, WP_028465184.1, WP_051285156.1, WP_051285368.1, WP_028467647.1, WP_028467648.1